Ligases: forming carbon-nitrogen bonds (EC 6.3) in the metabolic network rhea_CRIGR of Cricetulus griseus (Chinese hamster) (Cricetulus barabensis griseus)

- glutamine synthetase: ADP + H(+) + L-glutamine + phosphate <=> ATP + NH4(+) + L-glutamate [generic compartment 1]. Genes: GLNA_CRIGR. EC 6.3.1.2
- tetrahydrofolate synthase: (6S)-5,6,7,8-tetrahydrofolyl-(gamma-L-Glu)(n) + ATP + L-glutamate <=> (6S)-5,6,7,8-tetrahydrofolyl-(gamma-L-Glu)(n+1) + ADP + phosphate [generic compartment 1]. Genes: FOLC_CRIGR. EC 6.3.2.17
- CTP synthase (glutamine hydrolyzing): UTP + ATP + L-glutamine + H2O <=> CTP + ADP + 2 H(+) + L-glutamate + phosphate [generic compartment 1]. Genes: PYRG1_CRIGR. EC 6.3.4.2
- asparagine synthase (glutamine-hydrolyzing): L-asparagine + diphosphate + AMP + H(+) + L-glutamate <=> L-aspartate + ATP + L-glutamine + H2O [generic compartment 1]. Genes: ASNS_CRIGR. EC 6.3.5.4
